A KEGG organism pathway
Organism: Natronocytophaga cellulosiphila ABcell3
Genes are placed on KEGG's reference pathway by orthology. The organism may not use every step.
Only part of this genome's gene assignments is listed here.

Reactions:
  3,4-Dihydroxy-L-phenylalanine => 4,5-seco-Dopa. 3,4-Dihydroxy-L-phenylalanine + Oxygen <=> 4,5-seco-Dopa (R08836, EC 1.13.11.-). Catalysed by 4,5-DOPA dioxygenase extradiol: ygiD (RCC89_14120).

The pathway described above: Betalain biosynthesis - Natronocytophaga cellulosiphila ABcell3
KEGG pathway ncel00965
Class: Metabolism > Biosynthesis of other secondary metabolites

Betalains are water-soluble nitrogen-containing pigments that are present in plants belonging to the order Caryophyllales (such as cactus and amaranth families) and in higher fungi. They contain betalamic acid as the chromophore and are classified into two types: betacyanins and betaxanthins. Betacyanins contain a cyclo-DOPA residue and exhibit red/violet coloration, while betaxanthins contain different amino acids or amino side chains and exhibit a yellow/orange coloration. The condensation of betalamic acid with amino acids (including cyclo-DOPA or amines) in plants is a spontaneous reaction, not an enzyme-catalyzed reaction.
